Phenylalanine metabolism in Propionibacterium acidifaciens F0233
Subsystem of AGORA2 Propionibacterium acidifaciens F0233, a genome-scale metabolic model of Propionibacterium acidifaciens F0233, version 2.01. It holds 7 reactions and 10 genes.
Reactions are grouped by the subsystem they have in other AGORA2 strains.

1. chorismate synthase (CHORS), EC 4.2.3.5
   5-O-(1-Carboxyvinyl)-3-phosphoshikimate => chorismate + hydrogenphosphate  (cytoplasm)
   Genes: HMPREF0682_RS06690

2. 3-deoxy-D-arabino-heptulosonate 7-phosphate synthetase (DDPA), EC 4.1.2.15
   D-Erythrose 4-phosphate + Water + Phosphoenolpyruvate => 2-Dehydro-3-deoxy-D-arabino-heptonate 7-phosphate + hydrogenphosphate  (cytoplasm)
   Genes: unknown genes and HMPREF0682_RS08710

3. 3-dehydroquinate synthase (DHQS), EC 4.2.3.4
   2-Dehydro-3-deoxy-D-arabino-heptonate 7-phosphate => 3-Dehydroquinate + hydrogenphosphate  (cytoplasm)
   Genes: HMPREF0682_RS01065 or HMPREF0682_RS06680

4. 3-dehydroquinate dehydratase, irreversible (DHQTi), EC 4.2.1.10
   3-Dehydroquinate => 3-Dehydroshikimate + Water  (cytoplasm)
   Genes: HMPREF0682_RS10055 or HMPREF0682_RS01080

5. shikimate dehydrogenase (SHK3Dr), EC 1.1.1.25
   3-Dehydroshikimate + proton + Nicotinamide adenine dinucleotide phosphate - reduced <=> Nicotinamide adenine dinucleotide phosphate + Shikimate  (cytoplasm)
   Genes: HMPREF0682_RS08235 or HMPREF0682_RS01070

6. Phenylalanine Transaminase (PHETA1), EC 2.6.1.1, 2.6.1.42, 2.6.1.5, 2.6.1.57, 2.6.1.58, 2.6.1.9
   2-Oxoglutarate + L-phenylalanine <=> L-glutamate + keto-phenylpyruvate  (cytoplasm)
   Genes: HMPREF0682_RS03465 and unknown gene

7. prephenate dehydratase (PPNDH), EC 4.2.1.51
   proton + Prephenate => Carbon dioxide + Water + keto-phenylpyruvate  (cytoplasm)
   Genes: HMPREF0682_RS05875

Genes: HMPREF0682_RS06690, HMPREF0682_RS08710, HMPREF0682_RS01065, HMPREF0682_RS06680, HMPREF0682_RS10055, HMPREF0682_RS01080, HMPREF0682_RS03465, HMPREF0682_RS05875, HMPREF0682_RS08235, HMPREF0682_RS01070